Organism: Macleaya cordata. Proteins placed by automatic annotation (unreviewed entries).

Other members. Genes: BVC80_8797g16 (A0A200PXP7), BVC80_8135g3 (A0A200QAX6), BVC80_1837g85 (A0A200R3I8)

Pathway: polypeptide chain elongation (protein biosynthesis) in Macleaya cordata.
